# Peroxisome - Candidatus Borrelia mahuryensis
KEGG pathway borr04146
Organism: Candidatus Borrelia mahuryensis (Prokaryotes > Bacteria > Spirochaetota > Borrelia)
Derived from the reference map by orthology, which does not show that the pathway is active here.
Only part of this genome's gene assignments is listed here.
Class: Cellular Processes > Transport and catabolism

Peroxisomes are essential organelles that play a key role in redox signalling and lipid homeostasis. They contribute to many crucial metabolic processes such as fatty acid oxidation, biosynthesis of ether lipids and free radical detoxification. The biogenesis of peroxisomes starts with the early peroxins PEX3, PEX16 and PEX19 and proceeds via several steps. The import of membrane proteins into peroxisomes needs PEX19 for recognition, targeting and insertion via docking at PEX3. Matrix proteins in the cytosol are recognized by peroxisomal targeting signals (PTS) and transported to the docking complex at the peroxisomal membrane. Peroxisomes' deficiencies lead to severe and often fatal inherited peroxisomal disorders (PD). PDs are usually classified in two groups. The first group is disorders of peroxisome biogenesis which include Zellweger syndrome, and the second group is single peroxisomal enzyme deficiencies.

Genes
mvk (F0310_03400): mevalonate kinase [K00869; EC 2.7.1.36]
